Organism: Rhodotorula diobovata. Proteins placed by automatic annotation (unreviewed entries).

Sub-pathway: S-adenosyl-L-methionine from L-methionine
Step 1 of 1: methionine adenosyltransferase (EC 2.5.1.6). Genes: DMC30DRAFT_387634 (A0A5C5G527)
  L-methionine + ATP + H2O = S-adenosyl-L-methionine + phosphate + diphosphate [RHEA:21080]

Not placed at a step:
Other members. Genes: DMC30DRAFT_249589 (A0A5C5FW72)

Pathway: S-adenosyl-L-methionine biosynthesis (amino-acid biosynthesis) in Rhodotorula diobovata.
